One subsystem of EMBL GEMs Desulforhopalus singaporensis DSM 12130, a genome-scale metabolic model of Desulforhopalus singaporensis DSM 12130: 6 reactions and 6 genes.
The model file names no subsystems; reactions are grouped by the subsystem or pathway that their identifiers have in BiGG, VMH, KEGG or MetaCyc, so a group may be only a fragment of its pathway.

reaction | equation | compartment | EC | gene rule | PMID
Acetyl CoA C acyltransferase  decanoyl CoA | Acetyl-CoA + Decanoyl CoA <=> 3-Oxododecanoyl-CoA + CoA | cytosol | 2.3.1.16 | WP_092223848.1 | -
Acetyl CoA C acyltransferase  dodecanoyl CoA | Acetyl-CoA + Dodecanoyl CoA n C120CoA <=> 3-Oxotetradecanoyl-CoA + CoA | cytosol | - | WP_092223848.1 | -
Acyl CoA dehydrogenase  2 methylbutnoyl CoA | O2 + 2 2-Methylbutanoyl-CoA => 2 H2O + 2 Trans-2-Methylbut-2-enoyl-CoA | cytosol | 1.3.99.2 | WP_092221443.1 or WP_092224864.1 | -
Acyl CoA dehydrogenase  decanoyl CoA | NAD+ + Decanoyl CoA <=> Trans-Dec-2-enoyl-CoA + H+ + NADH | cytosol | 1.1.1, 1.3.99.3 | WP_092220604.1 or WP_092225733.1 | -
Acyl CoA dehydrogenase  dodecanoyl CoA | NAD+ + Dodecanoyl CoA n C120CoA <=> H+ + NADH + Trans Dodec 2 enoyl CoA | cytosol | - | WP_092220604.1 or WP_092225733.1 | -
3 hydroxyacyl CoA dehydrogenase | NAD+ + 3-Hydroxy-2-methylpropanoate => H+ + NADH + S Methylmalonate semialdehyde | cytosol | - | WP_092223846.1 | -

Subsystem: Lipids